Steroid degradation - Lacticaseibacillus zeae
KEGG pathway lze00984
Organism: Lacticaseibacillus zeae (Prokaryotes > Bacteria > Bacilli > Lacticaseibacillus)
Projected from a reference pathway through KEGG orthologs, so not all of it need apply to this organism.
Class: Metabolism > Xenobiotics biodegradation and metabolism

[Reactions]
* 3-[(3aS,4S,5R,7aS)-5-Hydroxy-7a-methyl-1-oxooctahydro-1H-inden-4-yl]-3-oxopropanoyl-CoA => Acetyl-CoA + (3aS,4S,5R,7aS)-5-Hydroxy-7a-methyl-1-oxooctahydro-1H-indene-4-carboxyl-CoA. 3-[(3aS,4S,5R,7aS)-5-Hydroxy-7a-methyl-1-oxooctahydro-1H-inden-4-yl]-3-oxopropanoyl-CoA + CoA <=> (3aS,4S,5R,7aS)-5-Hydroxy-7a-methyl-1-oxooctahydro-1H-indene-4-carboxyl-CoA + Acetyl-CoA (R13479, EC 2.3.1.16). Catalysed by acetyl-CoA acyltransferase: KG087_12140.
* 9-Carboxy-6-methyl-3,7-dioxononanoyl-CoA => Acetyl-CoA + 7-Carboxy-4-methyl-5-oxoheptanoyl-CoA. 9-Carboxy-6-methyl-3,7-dioxononanoyl-CoA + CoA <=> 7-Carboxy-4-methyl-5-oxoheptanoyl-CoA + Acetyl-CoA (R13483, EC 2.3.1.16). Catalysed by acetyl-CoA acyltransferase: KG087_12140.
* 3,24-Dioxocholest-4-en-26-oyl-CoA => Propanoyl-CoA + 3-Oxochol-4-en-24-oyl-CoA. 3,24-Dioxocholest-4-en-26-oyl-CoA + CoA <=> 3-Oxochol-4-en-24-oyl-CoA + Propanoyl-CoA (R13467, EC 2.3.1.16). Catalysed by acetyl-CoA acyltransferase: KG087_12140.
* 3,22-Dioxochol-4-en-24-oyl-CoA => Acetyl-CoA + 3-Oxopregnene-20-carboxyl-CoA. 3,22-Dioxochol-4-en-24-oyl-CoA + CoA <=> 3-Oxopregnene-20-carboxyl-CoA + Acetyl-CoA (R13471, EC 2.3.1.16). Catalysed by acetyl-CoA acyltransferase: KG087_12140.
